(S)-3-hydroxy-3-methylglutaryl-CoA degradation in Oxalicibacterium solurbis

Class: Metabolic intermediate metabolism. Proteins placed by automatic annotation (unreviewed entries).

Sub-pathway: acetoacetate from (S)-3-hydroxy-3-methylglutaryl-CoA
Step 1 of 1: hydroxymethylglutaryl-CoA lyase (EC 4.1.3.4). Genes: hmgcL (GCM10011430_24530, A0A8J3F6M8)
  (3S)-3-hydroxy-3-methylglutaryl-CoA = acetoacetate + acetyl-CoA [RHEA:24404]
